Organism: Nocardioides oleivorans. Proteins placed by automatic annotation (unreviewed entries).

Sub-pathway: CoA from (R)-pantothenate
Step 1 of 5: pantothenate kinase (EC 2.7.1.33). Genes: coaA (EUA93_02300, A0A4Q2RWF5), coaX (EUA93_04145, A0A4Q2S045)
  (R)-pantothenate + ATP = (R)-4'-phosphopantothenate + ADP + H(+) [RHEA:16373]
Step 3 of 5: phosphopantothenoylcysteine decarboxylase (EC 4.1.1.36); phosphopantothenate--cysteine ligase (CTP) (EC 6.3.2.5). Genes: coaBC (EUA93_16820, A0A4Q2RSR2)
  N-[(R)-4-phosphopantothenoyl]-L-cysteine + H(+) = (R)-4'-phosphopantetheine + CO2 [RHEA:16793]
  (R)-4'-phosphopantothenate + L-cysteine + CTP = N-[(R)-4-phosphopantothenoyl]-L-cysteine + CMP + diphosphate + H(+) [RHEA:19397]
Step 4 of 5: pantetheine-phosphate adenylyltransferase (EC 2.7.7.3). Genes: coaD (EUA93_14145, A0A4Q2S175)
  (R)-4'-phosphopantetheine + ATP + H(+) = 3'-dephospho-CoA + diphosphate [RHEA:19801]
Step 5 of 5: dephospho-CoA kinase (EC 2.7.1.24). Genes: coaE (EUA93_17420, A0A4Q2RWI2)
  3'-dephospho-CoA + ATP = ADP + CoA + H(+) [RHEA:18245]

Pathway: coenzyme A biosynthesis (cofactor biosynthesis) in Nocardioides oleivorans.
